LPS lipid A biosynthesis in Neisseria bacilliformis ATCC BAA-1200

Class: Bacterial outer membrane biogenesis. Proteins placed by automatic annotation (unreviewed entries).

Member: UDP-N-acetylglucosamine diphosphorylase (EC 2.7.7.23); glucosamine-1-phosphate N-acetyltransferase (EC 2.3.1.157). Genes: glmU (HMPREF9123_2695, F2BG38)
  N-acetyl-alpha-D-glucosamine 1-phosphate + UTP + H(+) = UDP-N-acetyl-alpha-D-glucosamine + diphosphate [RHEA:13509]
  alpha-D-glucosamine 1-phosphate + acetyl-CoA = N-acetyl-alpha-D-glucosamine 1-phosphate + CoA + H(+) [RHEA:13725]
Member: UDP-3-O-(3-hydroxymyristoyl)glucosamine N-acyltransferase (EC 2.3.1.191). Genes: lpxD2 (HMPREF9123_1186, F2BBT1)
  a UDP-3-O-[(3R)-3-hydroxyacyl]-alpha-D-glucosamine + a (3R)-hydroxyacyl-[ACP] = a UDP-2-N,3-O-bis[(3R)-3-hydroxyacyl]-alpha-D-glucosamine + holo-[ACP] + H(+) [RHEA:53836]
Member: lipid-A-disaccharide synthase (EC 2.4.1.182). Genes: lpxB (HMPREF9123_2824, F2BGG7)
  a lipid X + a UDP-2-N,3-O-bis[(3R)-3-hydroxyacyl]-alpha-D-glucosamine = a lipid A disaccharide + UDP + H(+) [RHEA:67828]
